AGORA2 Staphylococcus xylosus ERR2221122: Pyruvate metabolism
Organism: Staphylococcus xylosus ERR2221122
20 reactions and 27 genes.

reaction | equation | compartment | EC | gene rule | PMID
aldehyde dehydrogenase (aminoacetaldehyde, nad[c]) | Aminoacetaldehyde + H2O + NAD+ <-> Glycine + 2 H+ + NADH | cytosol | 1.2.1.3 | ERR2221122.contigs.RAST.CDS.6 or ERR2221122.contigs.RAST.CDS.397 or ERR2221122.contigs.RAST.CDS.1251 or ERR2221122.contigs.RAST.CDS.546 | -
2-Oxogluterate synthase | CO2 + NADH + Succinyl-CoA -> 2-Oxoglutarate + CoA + NAD+ | cytosol | 1.2.4.2, 1.8.1.4, 2.3.1.61 | ERR2221122.contigs.RAST.CDS.2289 or ERR2221122.contigs.RAST.CDS.2290 | -
alcohol dehydrogenase (glycerol) | D-Glyceraldehyde + H+ + NADH <-> Glycerol + NAD+ | cytosol | 1.1.1.1 | ERR2221122.contigs.RAST.CDS.1233 | -
Dihydroxyacetone phosphotransferase | glycerone + Phosphoenolpyruvate -> Dihydroxyacetone phosphate + Pyruvate | cytosol | 2.7.1.121 | ERR2221122.contigs.RAST.CDS.1172 or ERR2221122.contigs.RAST.CDS.1172 or ERR2221122.contigs.RAST.CDS.1171 or ERR2221122.contigs.RAST.CDS.1170 | -
D-Lactate Dehydrogenase | D-lactate + NAD+ <-> H+ + NADH + Pyruvate | cytosol | 1.1.1.28 | ERR2221122.contigs.RAST.CDS.874 | -
pyruvate formate lyase | CoA + Pyruvate -> Acetyl-CoA + Formate | cytosol | 2.3.1.54 | ERR2221122.contigs.RAST.CDS.171 or ERR2221122.contigs.RAST.CDS.170 | -
Acetyl-CoA:carbon-dioxide ligase (ADP-forming) | Acetyl-CoA + Carboxybiotin-carboxyl-carrier protein -> Holocarboxylase (biotin covalent bound to Lys residue of apoC) + Malonyl-CoA | cytosol | 6.4.1.2 | ERR2221122.contigs.RAST.CDS.2024 and ERR2221122.contigs.RAST.CDS.2023 | -
phosphotransacetylase | Acetyl-CoA + phosphate <-> Acetyl phosphate + CoA | cytosol | 2.3.1.8 | ERR2221122.contigs.RAST.CDS.211 or ERR2221122.contigs.RAST.CDS.1107 | -
acetate kinase | Acetate + ATP <-> Acetyl phosphate + ADP | cytosol | 2.7.2.1 | ERR2221122.contigs.RAST.CDS.2011 | -
acylphosphatase (2) | Acetyl phosphate + H2O -> Acetate + H+ + phosphate | cytosol | 3.6.1.7 | ERR2221122.contigs.RAST.CDS.2311 | -
pyruvate oxidase | H2O + Pyruvate + Ubiquinone-8 -> Acetate + CO2 + Ubiquinol-8 | cytosol | 1.2.2.2 | ERR2221122.contigs.RAST.CDS.837 or ERR2221122.contigs.RAST.CDS.837 | -
pyruvate decarboxylase | H+ + Pyruvate -> Acetaldehyde + CO2 | cytosol | 4.1.1.1 | ERR2221122.contigs.RAST.CDS.1711 | -
Hydroxyacylglutathione Hydrolase | H2O + (R)-S-lactoylglutathionate(1-) -> Reduced glutathione + H+ + D-lactate | cytosol | 3.1.2.6 | ERR2221122.contigs.RAST.CDS.237 | -
D-Lactate dehydrogenase irreversible | 2 Ferricytochrome c + D-lactate -> 2 Ferrocytochrome C + 2 H+ + Pyruvate | cytosol | 1.1.2.4, 1.1.2.5 | ERR2221122.contigs.RAST.CDS.874 | -
D-lactate dehydrogenase | D-lactate + Ubiquinone-8 -> Pyruvate + Ubiquinol-8 | cytosol | 1.1.2.4 | ERR2221122.contigs.RAST.CDS.874 | -
Lactaldehyde Dehydrogenase | H2O + (S)-lactaldehyde + NAD+ -> 2 H+ + L-lactate + NADH | cytosol | 1.2.1.22 | ERR2221122.contigs.RAST.CDS.787 | -
L-Lactate dehydrogenase, irreversible | 2 Ferricytochrome c + L-lactate -> 2 Ferrocytochrome C + 2 H+ + Pyruvate | cytosol | - | ERR2221122.contigs.RAST.CDS.1629 or ERR2221122.contigs.RAST.CDS.1957 | -
L-Lactate dehydrogenase (ubiquinone) | L-lactate + Ubiquinone-8 -> Pyruvate + Ubiquinol-8 | cytosol | 1.1.2.3 | ERR2221122.contigs.RAST.CDS.1957 or ERR2221122.contigs.RAST.CDS.1629 | -
L-Lactate dehydrogenase (menaquinone) | L-lactate + Menaquinone 8 -> Menaquinol 8 + Pyruvate | cytosol | 1.1.2.3 | ERR2221122.contigs.RAST.CDS.1629 or ERR2221122.contigs.RAST.CDS.1957 | -
Malic Enzyme (NADP) | L-malate + NADP+ -> CO2 + NADPH + Pyruvate | cytosol | 1.1.1.40 | ERR2221122.contigs.RAST.CDS.2022 or ERR2221122.contigs.RAST.CDS.1091 | -

Genes: ERR2221122.contigs.RAST.CDS.6, ERR2221122.contigs.RAST.CDS.397, ERR2221122.contigs.RAST.CDS.1251, ERR2221122.contigs.RAST.CDS.546, ERR2221122.contigs.RAST.CDS.2024, ERR2221122.contigs.RAST.CDS.2023, ERR2221122.contigs.RAST.CDS.2011, ERR2221122.contigs.RAST.CDS.2311, ERR2221122.contigs.RAST.CDS.2289, ERR2221122.contigs.RAST.CDS.2290, ERR2221122.contigs.RAST.CDS.1233, ERR2221122.contigs.RAST.CDS.1172, ERR2221122.contigs.RAST.CDS.1171, ERR2221122.contigs.RAST.CDS.1170, ERR2221122.contigs.RAST.CDS.874, ERR2221122.contigs.RAST.CDS.237, ERR2221122.contigs.RAST.CDS.787, ERR2221122.contigs.RAST.CDS.1629, ERR2221122.contigs.RAST.CDS.1957, ERR2221122.contigs.RAST.CDS.2022, ERR2221122.contigs.RAST.CDS.1091, ERR2221122.contigs.RAST.CDS.171, ERR2221122.contigs.RAST.CDS.170, ERR2221122.contigs.RAST.CDS.837, ERR2221122.contigs.RAST.CDS.211, ERR2221122.contigs.RAST.CDS.1107, ERR2221122.contigs.RAST.CDS.1711